A KEGG organism pathway
Organism: Paracoccus sediminicola (Prokaryotes > Bacteria > Alphaproteobacteria > Paracoccus)
The steps and any description are KEGG's general ones. This genome's genes are matched to them by orthology.
Only part of this genome's gene assignments is listed here.

Reactions:
Nicotinate D-ribonucleotide <=> Deamino-NAD+. ATP + Nicotinate D-ribonucleotide <=> Diphosphate + Deamino-NAD+ (R03005, EC 2.7.7.18). Catalysed by nicotinate-nucleotide adenylyltransferase: PAF18_03490.
Nicotinate D-ribonucleotide <=> Nicotinate. Nicotinate D-ribonucleotide + Diphosphate + ADP + Orthophosphate <=> Nicotinate + 5-Phospho-alpha-D-ribose 1-diphosphate + ATP + H2O + H+ (R01724, EC 6.3.4.21). Catalysed by nicotinate phosphoribosyltransferase: pncB (PAF18_14775).
Nicotinate D-ribonucleotide => Nicotinate D-ribonucleoside. Nicotinate D-ribonucleotide + H2O <=> Nicotinate D-ribonucleoside + Orthophosphate (R03346, EC 3.1.3.5). Catalysed by 5'/3'-nucleotidase: surE (PAF18_07295).
Nicotinate D-ribonucleoside <=> Nicotinate. Nicotinate D-ribonucleoside + Orthophosphate <=> Nicotinate + alpha-D-Ribose 1-phosphate + H+ (R02295, EC 2.4.2.1). Catalysed by purine-nucleoside phosphorylase: PAF18_01930.
Deamino-NAD+ => Nicotinate D-ribonucleotide. Deamino-NAD+ + H2O <=> AMP + Nicotinate D-ribonucleotide (R03004, EC 3.6.1.9). Catalysed by nucleoside triphosphate diphosphatase: mazG (PAF18_00955).
Nicotinamide => Nicotinate. Nicotinamide + H2O <=> Nicotinate + Ammonia (R01268, EC 3.5.1.19). Catalysed by nicotinamidase/pyrazinamidase: pncA (PAF18_14770).
NAD+ => Nicotinamide D-ribonucleotide. NAD+ + H2O <=> AMP + Nicotinamide D-ribonucleotide (R00103, EC 3.6.1.9). Catalysed by nucleoside triphosphate diphosphatase: mazG.
Nicotinamide D-ribonucleotide <=> NAD+. ATP + Nicotinamide D-ribonucleotide <=> Diphosphate + NAD+ (R00137, EC 2.7.7.18). Catalysed by nicotinate-nucleotide adenylyltransferase: PAF18_03490.
Nicotinamide D-ribonucleotide => Nicotinamide-beta-riboside. Nicotinamide D-ribonucleotide + H2O <=> Nicotinamide-beta-riboside + Orthophosphate (R02323, EC 3.1.3.5). Catalysed by 5'/3'-nucleotidase: surE.
Nicotinamide-beta-riboside <=> Nicotinamide. Nicotinamide-beta-riboside + Orthophosphate <=> Nicotinamide + alpha-D-Ribose 1-phosphate (R02294, EC 2.4.2.1). Catalysed by purine-nucleoside phosphorylase: PAF18_01930.

This pathway is Nicotinate and nicotinamide metabolism - Paracoccus sediminicola.
KEGG pathway pdim00760
Class: Metabolism > Metabolism of cofactors and vitamins
